Organism: Digitaria exilis
Source: MapMan bin assignment (PLAZA 5.0)

Genes assigned to this bin (4):
Dexi1A01G0000440, Dexi1B01G0000330, Dexi4B01G0001050, Dexi7B01G0008430

MapMan bin: Photosynthesis > photophosphorylation > chlororespiration > NADH dehydrogenase-like (NDH) complex > assembly and maintenance > Cpn60 chaperonin heterodimer > subunit beta
Identifier: 1.1.8.1.6.2.2
Parent bin: Photosynthesis > photophosphorylation > chlororespiration > NADH dehydrogenase-like (NDH) complex > assembly and maintenance > Cpn60 chaperonin heterodimer
